Sphingolipid metabolism in Lentilactobacillus parakefiri
Subsystem of Lactobacillus parakefiri strain JCM 8573 (Tjmoutinho/Lactobacillus), a genome-scale metabolic model of Lentilactobacillus parakefiri. It holds 3 reactions and 2 genes.
The model file names no subsystems; reactions are grouped by the subsystem or pathway that their identifiers have in BiGG, VMH, KEGG or MetaCyc, so a group may be only a fragment of its pathway.

reaction | equation | compartment | EC | gene rule | PMID
beta-D-Galactosyl-1,4-beta-D-glucosylceramide galactohydrolase | H2O + LacCer <=> Galactose + Glucocerebroside | cytosol | 3.2.1.23 | 152332_._3_._peg_._1492 | -
beta-D-Galactosyl-1,4-beta-D-glucosylceramide galactohydrolase | H2O + LacCer <=> beta D-Galactose + Glucocerebroside | cytosol | 3.2.1.23 | 152332_._3_._peg_._1492 | -
Sphingomyelin cholinephosphohydrolase | H2O + Sphingomyelin <=> H+ + Ceramide + Phosphocholine | cytosol | 3.1.4.12 | 152332_._3_._peg_._875 | -

Genes: 152332_._3_._peg_._1492, 152332_._3_._peg_._875